Clusters of the STRING functional association network
Organism: Physcomitrium patens

Hyccin, and Protein NPG1-like: PHYPA_027211, PHYPA_013227, PHYPA_013574, PHYPA_002149, PHYPA_003043, PHYPA_001783
Inositol metabolic process, and Inositol trisphosphate kinase activity: PHYPA_028743, PHYPA_029143, PHYPA_026544, PHYPA_026075, PHYPA_026071, PHYPA_026342, PHYPA_024796, PHYPA_023724, PHYPA_022807, PHYPA_018053, PHYPA_018513, PHYPA_018662, PHYPA_016225, PHYPA_016587, PHYPA_014818, PHYPA_015264, PHYPA_013885, PHYPA_011567, PHYPA_010035, PHYPA_010519, PHYPA_004656, PHYPA_005363, PHYPA_003006, PHYPA_000166, PHYPA_000446, PHYPA_001676, PHYPA_015058, PHYPA_025776, PHYPA_012674, PHYPA_016380, PHYPA_005197, PHYPA_011702, PHYPA_003215, PHYPA_009939, PHYPA_005601, PHYPA_026708, PHYPA_023803, PHYPA_025886
Inositol metabolic process, and Inositol phosphate biosynthetic process: PHYPA_028743, PHYPA_029143, PHYPA_026544, PHYPA_026342, PHYPA_024796, PHYPA_023724, PHYPA_022807, PHYPA_018053, PHYPA_018662, PHYPA_016225, PHYPA_016587, PHYPA_014818, PHYPA_015264, PHYPA_013885, PHYPA_011567, PHYPA_010035, PHYPA_010519, PHYPA_005363, PHYPA_000166, PHYPA_000446, PHYPA_001676, PHYPA_015058, PHYPA_025776, PHYPA_012674, PHYPA_016380, PHYPA_005197, PHYPA_011702, PHYPA_003215, PHYPA_009939, PHYPA_005601, PHYPA_026708, PHYPA_023803, PHYPA_025886
Inositol biosynthetic process, and GDP-D-glucose phosphorylase activity: PHYPA_029143, PHYPA_026342, PHYPA_024796, PHYPA_018053, PHYPA_014818, PHYPA_015264, PHYPA_010035, PHYPA_010519, PHYPA_000166, PHYPA_000446, PHYPA_025776, PHYPA_005197, PHYPA_011702, PHYPA_009939, PHYPA_005601, PHYPA_026708, PHYPA_023803, PHYPA_025886
Inositol biosynthetic process: PHYPA_026342, PHYPA_018053, PHYPA_010035, PHYPA_005197, PHYPA_005601
GDP-D-glucose phosphorylase activity, and Histidinol-phosphatase activity: PHYPA_029143, PHYPA_024796, PHYPA_015264, PHYPA_011702, PHYPA_026708
Inositol-tetrakisphosphate 1-kinase, N-terminal, and Synthesis of IPs in the ER lumen: PHYPA_028743, PHYPA_026544, PHYPA_023724, PHYPA_013885, PHYPA_011567, PHYPA_001676, PHYPA_015058, PHYPA_012674, PHYPA_016380, PHYPA_003215
Synthesis of IPs in the ER lumen, and Inositol-tetrakisphosphate 1-kinase, N-terminal: PHYPA_028743, PHYPA_026544, PHYPA_013885, PHYPA_011567, PHYPA_016380
Synthesis of IPs in the nucleus, and Inositol-tetrakisphosphate 1-kinase, N-terminal: PHYPA_023724, PHYPA_001676, PHYPA_015058, PHYPA_012674, PHYPA_003215
Mixed, incl. CASP-like protein 5, and Phosphatidylinositol transfer activity: PHYPA_023754, PHYPA_023419, PHYPA_022316, PHYPA_020473, PHYPA_021271, PHYPA_017991, PHYPA_018601, PHYPA_011615, PHYPA_009256, PHYPA_006680, PHYPA_004904, PHYPA_005346, PHYPA_002090, PHYPA_001859, PHYPA_007268, PHYPA_006780, PHYPA_024014
Mixed, incl. CASP-like protein 5, and Plasma-membrane choline transporter: PHYPA_023754, PHYPA_023419, PHYPA_021271, PHYPA_017991, PHYPA_011615, PHYPA_004904, PHYPA_005346, PHYPA_002090, PHYPA_007268, PHYPA_006780
Plasma-membrane choline transporter, and Optic atrophy 3-like: PHYPA_023754, PHYPA_023419, PHYPA_011615, PHYPA_005346, PHYPA_007268
Preribosome, large subunit precursor, and Ribosomal large subunit biogenesis: PHYPA_030748, PHYPA_030797, PHYPA_030313, PHYPA_028597, PHYPA_028354, PHYPA_026523, PHYPA_025562, PHYPA_024715, PHYPA_024921, PHYPA_022890, PHYPA_023151, PHYPA_021531, PHYPA_022463, PHYPA_020294, PHYPA_021070, PHYPA_018128, PHYPA_017704, PHYPA_017804, PHYPA_015671, PHYPA_016006, PHYPA_016142, PHYPA_016640, PHYPA_014400, PHYPA_014715, PHYPA_013347, PHYPA_012690, PHYPA_011095, PHYPA_011141, PHYPA_009458, PHYPA_007497, PHYPA_006445, PHYPA_006483, PHYPA_003801, PHYPA_004837, PHYPA_005276, PHYPA_003411, PHYPA_000130, PHYPA_000462, PHYPA_000485, PHYPA_000691, PHYPA_000782, PHYPA_001696, PHYPA_001768, PHYPA_002190, PHYPA_026846, PHYPA_003308, PHYPA_001637, PHYPA_027269, PHYPA_019788, PHYPA_020773, PHYPA_009791, PHYPA_015564, PHYPA_005277, PHYPA_010390, PHYPA_028015, PHYPA_002926, PHYPA_029392, PHYPA_029057, PHYPA_031151
Mixed, incl. Serine/threonine-protein kinase BSK, and Serine/threonine-protein kinase-like protein CCR3/CCR4: PHYPA_030656, PHYPA_025822, PHYPA_023618, PHYPA_023275, PHYPA_018028, PHYPA_017250, PHYPA_017565, PHYPA_013381, PHYPA_008889, PHYPA_009354, PHYPA_004183, PHYPA_000503
Mixed, incl. Preribosome, large subunit precursor, and GTP binding domain: PHYPA_030748, PHYPA_030797, PHYPA_030313, PHYPA_028597, PHYPA_028354, PHYPA_026523, PHYPA_025562, PHYPA_024715, PHYPA_023151, PHYPA_021531, PHYPA_022463, PHYPA_020294, PHYPA_021070, PHYPA_018128, PHYPA_017704, PHYPA_017804, PHYPA_015671, PHYPA_016006, PHYPA_016142, PHYPA_016640, PHYPA_014400, PHYPA_014715, PHYPA_012690, PHYPA_011095, PHYPA_011141, PHYPA_009458, PHYPA_007497, PHYPA_006445, PHYPA_003801, PHYPA_004837, PHYPA_005276, PHYPA_003411, PHYPA_000130, PHYPA_000462, PHYPA_000485, PHYPA_000691, PHYPA_000782, PHYPA_001696, PHYPA_001768, PHYPA_002190, PHYPA_003308, PHYPA_001637, PHYPA_027269, PHYPA_019788, PHYPA_020773, PHYPA_009791, PHYPA_015564, PHYPA_005277, PHYPA_010390, PHYPA_028015, PHYPA_002926, PHYPA_029392, PHYPA_031151
Mixed, incl. Serine/threonine-protein kinase BSK, and Protein kinase domain: PHYPA_030656, PHYPA_023618, PHYPA_017565, PHYPA_009354, PHYPA_000503
Mixed, incl. Preribosome, large subunit precursor, and GTP-binding protein, orthogonal bundle domain superfamily: PHYPA_030748, PHYPA_030797, PHYPA_030313, PHYPA_028597, PHYPA_028354, PHYPA_025562, PHYPA_024715, PHYPA_023151, PHYPA_022463, PHYPA_020294, PHYPA_021070, PHYPA_018128, PHYPA_017704, PHYPA_017804, PHYPA_016006, PHYPA_016142, PHYPA_016640, PHYPA_014400, PHYPA_014715, PHYPA_012690, PHYPA_011095, PHYPA_009458, PHYPA_007497, PHYPA_006445, PHYPA_004837, PHYPA_005276, PHYPA_000130, PHYPA_000462, PHYPA_000485, PHYPA_000691, PHYPA_000782, PHYPA_003308, PHYPA_001637, PHYPA_027269, PHYPA_019788, PHYPA_020773, PHYPA_009791, PHYPA_015564, PHYPA_005277, PHYPA_010390, PHYPA_028015, PHYPA_002926, PHYPA_029392, PHYPA_031151
Mixed, incl. Preribosome, large subunit precursor, and Brix domain: PHYPA_030748, PHYPA_030797, PHYPA_030313, PHYPA_028597, PHYPA_024715, PHYPA_023151, PHYPA_022463, PHYPA_020294, PHYPA_021070, PHYPA_018128, PHYPA_017804, PHYPA_016142, PHYPA_016640, PHYPA_014400, PHYPA_014715, PHYPA_012690, PHYPA_011095, PHYPA_009458, PHYPA_007497, PHYPA_006445, PHYPA_004837, PHYPA_005276, PHYPA_000462, PHYPA_000485, PHYPA_000691, PHYPA_000782, PHYPA_003308, PHYPA_027269, PHYPA_019788, PHYPA_020773, PHYPA_009791, PHYPA_005277, PHYPA_028015, PHYPA_029392, PHYPA_031151
Mixed, incl. Tubulin complex assembly, and Carbonic anhydrase: PHYPA_030335, PHYPA_028699, PHYPA_028845, PHYPA_029284, PHYPA_028333, PHYPA_026259, PHYPA_025258, PHYPA_025311, PHYPA_021223, PHYPA_019416, PHYPA_018617, PHYPA_016870, PHYPA_016968, PHYPA_017538, PHYPA_015890, PHYPA_016621, PHYPA_015448, PHYPA_014273, PHYPA_012387, PHYPA_012441, PHYPA_011419, PHYPA_011607, PHYPA_011680, PHYPA_010175, PHYPA_010173, PHYPA_010385, PHYPA_007414, PHYPA_006563, PHYPA_004586, PHYPA_005080, PHYPA_002867, PHYPA_012499, PHYPA_002712, PHYPA_000833, PHYPA_012270
Tubulin complex assembly, and Jlp2/Ccd25: PHYPA_019416, PHYPA_016870, PHYPA_016968, PHYPA_017538, PHYPA_016621, PHYPA_015448, PHYPA_012387, PHYPA_012441, PHYPA_011419, PHYPA_011607, PHYPA_007414, PHYPA_006563, PHYPA_004586, PHYPA_002867, PHYPA_012499, PHYPA_012270
Tubulin complex assembly, and ADP-ribosylation factor-like protein 2/3: PHYPA_016870, PHYPA_016968, PHYPA_017538, PHYPA_016621, PHYPA_015448, PHYPA_012387, PHYPA_011419, PHYPA_011607, PHYPA_006563, PHYPA_004586, PHYPA_002867
Mixed, incl. Preribosome, large subunit precursor, and Brix domain: PHYPA_030748, PHYPA_030313, PHYPA_028597, PHYPA_024715, PHYPA_023151, PHYPA_022463, PHYPA_021070, PHYPA_017804, PHYPA_016142, PHYPA_016640, PHYPA_014400, PHYPA_014715, PHYPA_012690, PHYPA_011095, PHYPA_009458, PHYPA_007497, PHYPA_006445, PHYPA_004837, PHYPA_000462, PHYPA_000485, PHYPA_000691, PHYPA_000782, PHYPA_003308, PHYPA_019788, PHYPA_020773, PHYPA_009791, PHYPA_005277, PHYPA_028015, PHYPA_031151
CAP Gly-rich domain, and ADP-ribosylation factor-like protein 2/3: PHYPA_017538, PHYPA_015448, PHYPA_012387, PHYPA_011419, PHYPA_002867
Preribosome, large subunit precursor, and Brix domain: PHYPA_021070, PHYPA_016142, PHYPA_016640, PHYPA_014400, PHYPA_011095, PHYPA_009458, PHYPA_006445, PHYPA_004837, PHYPA_000462, PHYPA_000485, PHYPA_000782, PHYPA_003308, PHYPA_019788, PHYPA_020773, PHYPA_009791, PHYPA_005277, PHYPA_028015, PHYPA_031151
Carbonic anhydrase, and Alpha carbonic anhydrase domain: PHYPA_030335, PHYPA_028845, PHYPA_029284, PHYPA_028333, PHYPA_025258, PHYPA_025311, PHYPA_021223, PHYPA_018617, PHYPA_014273, PHYPA_011680, PHYPA_010175, PHYPA_010173, PHYPA_010385, PHYPA_005080, PHYPA_002712, PHYPA_000833
Carbonic anhydrase, and Carbonic anhydrase, prokaryotic-like: PHYPA_030335, PHYPA_028845, PHYPA_025258, PHYPA_025311, PHYPA_021223, PHYPA_010175, PHYPA_010173, PHYPA_010385, PHYPA_005080, PHYPA_002712, PHYPA_000833
Carbonic anhydrase, prokaryotic-like, and Carbonic anhydrase: PHYPA_028845, PHYPA_025258, PHYPA_010175, PHYPA_010173, PHYPA_010385, PHYPA_002712
Preribosome, large subunit precursor, and Brix domain: PHYPA_011095, PHYPA_009458, PHYPA_006445, PHYPA_004837, PHYPA_000462, PHYPA_019788, PHYPA_020773, PHYPA_009791, PHYPA_005277, PHYPA_028015, PHYPA_031151
Mixed, incl. De novo cotranslational protein folding, and SANT domain: PHYPA_027615, PHYPA_024970, PHYPA_025211, PHYPA_021551, PHYPA_020676, PHYPA_020865, PHYPA_020123, PHYPA_020122, PHYPA_018072, PHYPA_015674, PHYPA_016220, PHYPA_016399, PHYPA_015267, PHYPA_013967, PHYPA_014128, PHYPA_012907, PHYPA_009694, PHYPA_005676, PHYPA_005812, PHYPA_006352, PHYPA_002404, PHYPA_000724, PHYPA_001800, PHYPA_027820, PHYPA_003397, PHYPA_000285, PHYPA_017064, PHYPA_028786, PHYPA_026591, PHYPA_023924
Mixed, incl. SANT domain, and Interferon-related developmental regulator: PHYPA_027615, PHYPA_024970, PHYPA_021551, PHYPA_020676, PHYPA_020865, PHYPA_020123, PHYPA_020122, PHYPA_018072, PHYPA_016220, PHYPA_016399, PHYPA_015267, PHYPA_014128, PHYPA_012907, PHYPA_009694, PHYPA_005676, PHYPA_005812, PHYPA_006352, PHYPA_000724, PHYPA_003397, PHYPA_000285, PHYPA_017064, PHYPA_026591, PHYPA_023924
Mixed, incl. Interferon-related developmental regulator, and E3 Ubiquitin ligase: PHYPA_027615, PHYPA_024970, PHYPA_020676, PHYPA_020865, PHYPA_018072, PHYPA_016399, PHYPA_015267, PHYPA_014128, PHYPA_012907, PHYPA_009694, PHYPA_005676, PHYPA_005812, PHYPA_006352, PHYPA_003397, PHYPA_000285, PHYPA_017064, PHYPA_026591, PHYPA_023924
Mixed, incl. COMM domain, and Vacuolar protein sorting protein 26 related: PHYPA_020676, PHYPA_018072, PHYPA_014128, PHYPA_009694, PHYPA_005676, PHYPA_005812, PHYPA_006352, PHYPA_003397, PHYPA_000285, PHYPA_026591
Mixed, incl. COMM domain, and Vacuolar protein sorting-associated protein 35: PHYPA_020676, PHYPA_018072, PHYPA_014128, PHYPA_009694, PHYPA_000285
Brix domain, and NLE (NUC135) domain: PHYPA_009458, PHYPA_000462, PHYPA_019788, PHYPA_020773, PHYPA_028015
Interferon-related developmental regulator, and E3 Ubiquitin ligase: PHYPA_027615, PHYPA_024970, PHYPA_020865, PHYPA_015267, PHYPA_017064, PHYPA_023924
Mixed, incl. Peptidyl-threonine modification, and WD repeat-containing protein DCAF7-like: PHYPA_029597, PHYPA_028967, PHYPA_027323, PHYPA_026088, PHYPA_026171, PHYPA_026396, PHYPA_024994, PHYPA_024122, PHYPA_024421, PHYPA_023034, PHYPA_023134, PHYPA_023173, PHYPA_019943, PHYPA_018733, PHYPA_015283, PHYPA_013993, PHYPA_009875, PHYPA_010262, PHYPA_008630, PHYPA_004728, PHYPA_002573, PHYPA_000182, PHYPA_015425, PHYPA_014350, PHYPA_023947, PHYPA_026463, PHYPA_030359, PHYPA_025487
Mixed, incl. Peptidyl-threonine modification, and WD repeat-containing protein DCAF7-like: PHYPA_029597, PHYPA_028967, PHYPA_027323, PHYPA_026171, PHYPA_026396, PHYPA_024994, PHYPA_024421, PHYPA_023034, PHYPA_023134, PHYPA_019943, PHYPA_013993, PHYPA_009875, PHYPA_010262, PHYPA_008630, PHYPA_004728, PHYPA_000182, PHYPA_015425, PHYPA_014350, PHYPA_023947, PHYPA_026463, PHYPA_030359, PHYPA_025487
WD repeat-containing protein DCAF7-like, and Peptidyl-threonine modification: PHYPA_027323, PHYPA_026171, PHYPA_024994, PHYPA_024421, PHYPA_023134, PHYPA_013993, PHYPA_004728, PHYPA_023947, PHYPA_026463
PPIC-type PPIASE domain, and 1-phosphatidylinositol-4-phosphate 5-kinase activity: PHYPA_029597, PHYPA_019943, PHYPA_010262, PHYPA_000182, PHYPA_014350, PHYPA_030359, PHYPA_025487
Mixed, incl. Tail specific protease, and Protein gravitropic in the light 1-like: PHYPA_030293, PHYPA_028691, PHYPA_027918, PHYPA_021091, PHYPA_018284, PHYPA_014111, PHYPA_012597, PHYPA_011921, PHYPA_007315, PHYPA_008045, PHYPA_002694, PHYPA_000835, PHYPA_001240, PHYPA_001508, PHYPA_001575, PHYPA_002725
